Organism: Pseudoxanthomonas suwonensis 11-1. Proteins placed by automatic annotation (unreviewed entries).

Member: pyruvate, water dikinase (EC 2.7.9.2). Genes: Psesu_1439 (E6WT57)
  pyruvate + ATP + H2O = phosphoenolpyruvate + AMP + phosphate + 2 H(+) [RHEA:11364]
Member: glucose-6-phosphate isomerase (EC 5.3.1.9). Genes: pgi (Psesu_1054, E6WRV5)
  alpha-D-glucose 6-phosphate = beta-D-fructose 6-phosphate [RHEA:11816]
Member: triose-phosphate isomerase (EC 5.3.1.1). Genes: tpiA (Psesu_1847, E6WU40)
  D-glyceraldehyde 3-phosphate = dihydroxyacetone phosphate [RHEA:18585]

Pathway: gluconeogenesis (carbohydrate biosynthesis) in Pseudoxanthomonas suwonensis 11-1.
